A KEGG organism pathway
Organism: Malaciobacter mytili (Prokaryotes > Bacteria > Campylobacterota > Malaciobacter)
Derived from the reference map by orthology, which does not show that the pathway is active here.

[Reactions]
* L-Glutamate => L-Glutamyl 5-phosphate. ATP + L-Glutamate <=> ADP + L-Glutamyl 5-phosphate (R00239, EC 2.7.2.11). Catalysed by glutamate 5-kinase: proB (AMYT_2063).
* L-Glutamyl 5-phosphate => L-Glutamate 5-semialdehyde. L-Glutamate 5-semialdehyde + Orthophosphate + NADP+ <=> L-Glutamyl 5-phosphate + NADPH + H+ (R03313, EC 1.2.1.41). Catalysed by glutamate-5-semialdehyde dehydrogenase: proA (AMYT_0043).

This pathway is Carbapenem biosynthesis - Malaciobacter mytili.
KEGG pathway amyt00332
Class: Metabolism > Biosynthesis of other secondary metabolites
